Organism: Glycine max
Source: MapMan bin assignment (PLAZA 5.0)

Type-I prenyltransferase heterodimer (6):
LOC100790130, ERA1A, ERA1B, LOC100811502, LOC100788428, LOC100783982

Farnesyl-L-cysteine lyase (2):
- LOC100819877 (farnesylcysteine lyase)
- LOC121174798 (uncharacterized LOC121174798)

MapMan bin: Protein modification > lipidation > Cys-linked prenylation
Identifier: 18.3.2
Parent bin: Protein modification > lipidation
Child terms with annotated genes: Protein modification > lipidation > Cys-linked prenylation > type-I protein prenyltransferase heterodimer (6); Protein modification > lipidation > Cys-linked prenylation > farnesyl-L-cysteine lyase (FLCY) (2)
